UDP-N-acetyl-alpha-D-glucosamine biosynthesis in Streptomyces venezuelae ATCC 10712

Class: Nucleotide-sugar biosynthesis. Proteins placed by automatic annotation (unreviewed entries).

Sub-pathway: UDP-N-acetyl-alpha-D-glucosamine from N-acetyl-alpha-D-glucosamine 1-phosphate
Step 1 of 1: UDP-N-acetylglucosamine diphosphorylase (EC 2.7.7.23); glucosamine-1-phosphate N-acetyltransferase (EC 2.3.1.157). Genes: glmU (SVEN_2945, F2R7E6)
  N-acetyl-alpha-D-glucosamine 1-phosphate + UTP + H(+) = UDP-N-acetyl-alpha-D-glucosamine + diphosphate [RHEA:13509]
  alpha-D-glucosamine 1-phosphate + acetyl-CoA = N-acetyl-alpha-D-glucosamine 1-phosphate + CoA + H(+) [RHEA:13725]
